Organism: Suttonella ornithocola. Proteins placed by automatic annotation (unreviewed entries).

Sub-pathway: D-ribose 5-phosphate from beta-D-ribopyranose
Step 1 of 2: D-ribose pyranase (EC 5.4.99.62). Genes: rbsD (NCTC13337_01551, A0A380MT11)
  beta-D-ribopyranose = beta-D-ribofuranose [RHEA:25432]
Step 2 of 2: ribokinase (EC 2.7.1.15). Genes: rbsK (NCTC13337_01558, A0A380MUL5)
  D-ribose + ATP = D-ribose 5-phosphate + ADP + H(+) [RHEA:13697]

Pathway: D-ribose degradation (carbohydrate metabolism) in Suttonella ornithocola.
